MapMan bin: Cell cycle organisation > cytokinesis > phragmoplast microtubule organization > microtubule-based motor protein (Kinesin-10)
Species: Brassica napus
Database: MapMan bin assignment (PLAZA 5.0)
Identifier: 13.4.3.4
Parent bin: Cell cycle organisation > cytokinesis > phragmoplast microtubule organization

Genes assigned to this bin (4):
A04p07720, A08p24380, C03p76830, C04p41390
